Organism: Brevundimonas viscosa. Proteins placed by automatic annotation (unreviewed entries).

Sub-pathway: glycine from L-threonine
Step 2 of 2: glycine C-acetyltransferase (EC 2.3.1.29). Genes: kbl (SAMN05192570_1720, A0A1I6QDL1)
  glycine + acetyl-CoA = (2S)-2-amino-3-oxobutanoate + CoA [RHEA:20736]

Pathway: L-threonine degradation via oxydo-reductase pathway (amino-acid degradation) in Brevundimonas viscosa.
